MapMan bin: Coenzyme metabolism > iron-sulfur cluster assembly machinery > mitochondrial ISC system
Species: Selaginella moellendorffii
Database: MapMan bin assignment (PLAZA 5.0)
Identifier: 7.11.2
Parent bin: Coenzyme metabolism > iron-sulfur cluster assembly machinery
Child terms with annotated genes: Coenzyme metabolism > iron-sulfur cluster assembly machinery > mitochondrial ISC system > assembly phase (10); Coenzyme metabolism > iron-sulfur cluster assembly machinery > mitochondrial ISC system > transfer phase (7); Coenzyme metabolism > iron-sulfur cluster assembly machinery > mitochondrial ISC system > export machinery (3)

Coenzyme metabolism > iron-sulfur cluster assembly machinery > mitochondrial ISC system > assembly phase (10):
SMO140G0069, SMO147G0406, SMO172G0132, SMO174G0212, SMO301G0069, SMO358G0626, SMO361G0018, SMO361G0025, SMO361G0652, SMO367G1254

Coenzyme metabolism > iron-sulfur cluster assembly machinery > mitochondrial ISC system > transfer phase (7):
SMO165G0061 SMO230G0075 SMO119G0422 SMO351G0428 SMO347G0010 SMO353G0218 SMO147G0221

Coenzyme metabolism > iron-sulfur cluster assembly machinery > mitochondrial ISC system > export machinery (3):
SMO172G0176 SMO143G0068 SMO367G0160
